S-adenosyl-L-methionine biosynthesis in Emergomyces pasteurianus Ep9510

Class: Amino-acid biosynthesis. Proteins placed by automatic annotation (unreviewed entries).

Sub-pathway: S-adenosyl-L-methionine from L-methionine
Step 1 of 1: methionine adenosyltransferase (EC 2.5.1.6). Genes: AJ78_07383 (A0A1J9P765)
  L-methionine + ATP + H2O = S-adenosyl-L-methionine + phosphate + diphosphate [RHEA:21080]

Not placed at a step:
Other members. Genes: AJ78_06817 (A0A1J9Q9M2)
